MapMan bin: Photosynthesis > photophosphorylation > ATP synthase complex > peripheral CF1 subcomplex > subunit gamma
Species: Pisum sativum
Database: MapMan bin assignment (PLAZA 5.0)
Identifier: 1.1.9.2.3
Parent bin: Photosynthesis > photophosphorylation > ATP synthase complex > peripheral CF1 subcomplex

Genes assigned to this bin (2):
- Psat5g178400
- Psat3g207840
